# P2RX7
Organism: Macaca mulatta

Ligands in cell-cell communication lists:
- BGN: listed by ConnectomeDB2025; inferred from the human pair; PMID 19605353